Multi-process regulation > phosphatidylinositol and inositol phosphate system > biosynthesis > phosphatidylinositol kinase activities > phosphatidylinositol 4-kinase activities > phosphatidylinositol 4-kinase (PI4K-gamma)
Citrus clementina, MapMan bin assignment (PLAZA 5.0)

Identifier: 27.5.1.4.2.3
Parent bin: Multi-process regulation > phosphatidylinositol and inositol phosphate system > biosynthesis > phosphatidylinositol kinase activities > phosphatidylinositol 4-kinase activities

Genes assigned to this bin (6):
- LOC18038087 (phosphatidylinositol 4-kinase gamma 8)
- LOC18039733 (phosphatidylinositol 4-kinase gamma 5)
- LOC18044366 (phosphatidylinositol 4-kinase gamma 5)
- LOC18047569 (phosphatidylinositol 4-kinase gamma 3)
- LOC18048381 (phosphatidylinositol 4-kinase gamma 7)
- LOC18049580 (phosphatidylinositol 4-kinase gamma 2)
